Pathway: Flagellar assembly - Treponema putidum
KEGG pathway tpk02040
Organism: Treponema putidum (Prokaryotes > Bacteria > Spirochaetota > Treponema)
Genes are placed on KEGG's reference pathway by orthology. The organism may not use every step.
Class: Cellular Processes > Cell motility

[Genes]
* JO40_13310: flagellar hook-basal body protein FliE [K02408]
* JO40_13305: flagellar M-ring protein FliF [K02409]
* JO40_11150: flagellar motor switch protein FliG [K02410]
* JO40_13300: flagellar motor switch protein FliG [K02410]
* JO40_13295: flagellar assembly protein FliH [K02411]
* fliI (JO40_13290): ATP synthase [K02412; EC 7.4.2.8]
* JO40_00150: flagellar basal body protein FliL [K02415]
* JO40_05880: flagellar basal body protein FliL [K02415]
* JO40_05885: flagellar motor switch protein FliM [K02416]
* JO40_05890: flagellar motor switch protein FliN [K02417]
* JO40_05895: flagellar biosynthetic protein FliO [K02418]
* JO40_05900: flagellar biosynthesis protein flip [K02419]
* JO40_03830: flagellar biosynthesis protein FliQ [K02420]
* JO40_03825: flagellar biosynthesis protein FliR [K02421]
* flhA (JO40_03815): flagellar biosynthesis protein FlhA [K02400]
* JO40_13320: flagellar basal-body rod protein FlgB [K02387]
* flgC (JO40_13315): flagellar basal body rod protein FlgC [K02388]
* JO40_05855: flagellar basal body rod modification protein FlgD [K02389]
* JO40_05860: flagellar hook protein FlgE [K02390]
* JO40_08000: flagellar basal body rod protein FlgC [K02391]
* flgG (JO40_08005): flagellar basal body rod protein FlgG [K02392]
* JO40_08010: flagellar protein [K02395]
* flgK (JO40_00105): flagellar hook protein FlgK [K02396]
* JO40_00110: flagellar hook protein FlgL [K02397]
* JO40_11930: flagellin [K02406]
* JO40_11935: flagellin [K02406]
* JO40_07995: flagellin [K02406]
* JO40_11945: flagellar hook protein FliD [K02407]
* JO40_03520: flagellar biosynthesis protein FliS [K02422]
* JO40_05870: flagellar motor protein MotP [K02556]
* motB (JO40_05875): flagellar motor protein MotB [K02557]
* JO40_06970: RNA polymerase sigma factor rpoD [K03086]
* JO40_06295: RNA polymerase sigma70 [K03086]
* JO40_12295: RNA polymerase sigma factor RpoD [K03086]
* JO40_08990: RNA polymerase subunit sigma-54 [K03092]
* JO40_05800: RNA polymerase sigma70 [K02405]
